EMBL GEMs Halomonas subglaciescola ACAM 12: Glycolysis / Gluconeogenesis
Organism: Halomonas subglaciescola ACAM 12
11 reactions and 18 genes.
The model file names no subsystems; reactions are grouped by the subsystem or pathway that their identifiers have in BiGG, VMH, KEGG or MetaCyc, so a group may be only a fragment of its pathway.

1. Enolase, EC 4.2.1.11
   D-Glycerate 2-phosphate ⇌ H2O + Phosphoenolpyruvate  (cytosol)
   Genes: WP_079554147.1

2. Pyruvate kinase, EC 2.7.1.40
   ADP + H+ + Phosphoenolpyruvate → ATP + Pyruvate  (cytosol)
   Genes: WP_079551124.1 or WP_079553556.1

3. Pyruvate dehydrogenase, EC 2.3.1.12
   CoA + NAD+ + Pyruvate → Acetyl-CoA + CO2 + NADH  (cytosol)
   Genes: (WP_079552227.1 and WP_079553913.1 and WP_079553914.1) or (WP_079553913.1 and WP_079553914.1 and WP_079554402.1)

4. Phosphoenolpyruvate synthase, EC 2.7.9.2
   ATP + H2O + Pyruvate → AMP + 2 H+ + Phosphoenolpyruvate + Phosphate  (cytosol)
   Genes: WP_079550971.1

5. Fructose-bisphosphate aldolase, EC 4.1.2.13
   D-Fructose 1,6-bisphosphate ⇌ Dihydroxyacetone phosphate + Glyceraldehyde 3-phosphate  (cytosol)
   Genes: WP_079553637.1

6. Triose-phosphate isomerase, EC 5.3.1.1
   Dihydroxyacetone phosphate ⇌ Glyceraldehyde 3-phosphate  (cytosol)
   Genes: WP_079552551.1

7. Glyceraldehyde-3-phosphate dehydrogenase, EC 1.2.1.59
   Glyceraldehyde 3-phosphate + NAD+ + Phosphate ⇌ 3-Phospho-D-glyceroyl phosphate + H+ + NADH  (cytosol)
   Genes: WP_079550331.1 or WP_079550808.1

8. Phosphoglycerate kinase, EC 2.7.2.3
   3-Phospho-D-glycerate + ATP ⇌ 3-Phospho-D-glyceroyl phosphate + ADP  (cytosol)
   Genes: WP_079555050.1

9. Hexokinase (D-glucose:ATP), EC 2.7.1.2
   ATP + D-Glucose → ADP + D-Glucose 6-phosphate + H+  (cytosol)
   Genes: WP_079550812.1

10. Glucose-6-phosphate isomerase, EC 5.3.1.9
   D-Glucose 6-phosphate ⇌ D-Fructose 6-phosphate  (cytosol)
   Genes: WP_079551474.1

11. Phosphoglycerate mutase, EC 5.4.2.12
   D-Glycerate 2-phosphate ⇌ 3-Phospho-D-glycerate  (cytosol)
   Genes: WP_079552910.1 or WP_079552995.1 or WP_079553405.1

Genes: WP_079554147.1, WP_079553637.1, WP_079550331.1, WP_079550808.1, WP_079550812.1, WP_079552227.1, WP_079553913.1, WP_079553914.1, WP_079554402.1, WP_079551474.1, WP_079555050.1, WP_079552910.1, WP_079552995.1, WP_079553405.1, WP_079550971.1, WP_079551124.1, WP_079553556.1, WP_079552551.1